Disease: Nestor-Guillermo progeria syndrome
Species: Mus musculus
Database: Rat Genome Database disease ontology annotations
Description: A progeroid syndrome that is characterized by lipoatrophy, osteoporosis, and very severe osteolysis. Patients have no cardiovascular impairment, diabetes mellitus, or hypertriglyceridemia, but suffer profound skeletal abnormalities that affect their quality of life and that has material basis in homozygous mutation in the BANF1 gene on chromosome 11q13. Onset is after 2 years of age.
Identifier: DOID:0081334
Synonyms: NGPS; PROGERIA SYNDROME, CHILDHOOD-ONSET, WITH OSTEOLYSIS; PSCOO
Parent terms: is a autosomal recessive disease; is a progeroid syndrome; is a Progeria Syndrome, Childhood-Onset; is a Osteolysis
Evidence codes: ISO sequence orthology

Genes annotated directly (1):
- Banf1 (BAF nuclear assembly factor 1): ISO from OMIM; ISO from ClinVar PMID:23720404
